Citrate cycle (TCA cycle) - Pseudomonas abietaniphila
KEGG pathway pabn00020
Organism: Pseudomonas abietaniphila (Prokaryotes > Bacteria > other Gammaproteobacteria > Pseudomonas)
Derived from the reference map by orthology, which does not show that the pathway is active here.
Only part of this genome's gene assignments is listed here.
Class: Metabolism > Carbohydrate metabolism

[Pyruvate oxidation, pyruvate => acetyl-CoA (module M00307, complete in this genome)]
Step 1: Pyruvate + Thiamin diphosphate => 2-(alpha-Hydroxyethyl)thiamine diphosphate. Pyruvate + Thiamin diphosphate <=> 2-(alpha-Hydroxyethyl)thiamine diphosphate + CO2 (R00014, EC 1.2.4.1). Catalysed by pyruvate dehydrogenase E1 component: aceE (ABDX87_16260).
Step 2: 2-(alpha-Hydroxyethyl)thiamine diphosphate + Enzyme N6-(lipoyl)lysine <=> [Dihydrolipoyllysine-residue acetyltransferase] S-acetyldihydrolipoyllysine + Thiamin diphosphate (R03270, EC 1.2.4.1). Catalysed by pyruvate dehydrogenase E1 component: aceE.
Step 3: [Dihydrolipoyllysine-residue acetyltransferase] S-acetyldihydrolipoyllysine <=> Acetyl-CoA + Enzyme N6-(dihydrolipoyl)lysine. Acetyl-CoA + Enzyme N6-(dihydrolipoyl)lysine <=> CoA + [Dihydrolipoyllysine-residue acetyltransferase] S-acetyldihydrolipoyllysine (R02569, EC 2.3.1.12). Catalysed by pyruvate dehydrogenase E2 component (dihydrolipoyllysine-residue acetyltransferase): aceF (ABDX87_16255).
- Alternative to steps 1-3: Pyruvate => Acetyl-CoA. Pyruvate + CoA + NAD+ <=> Acetyl-CoA + CO2 + NADH + H+ (R00209, EC 1.2.1.104). Catalysed by pyruvate dehydrogenase E1 component: aceE; dihydrolipoyl dehydrogenase: lpdA (ABDX87_14005), lpdA (ABDX87_24435); pyruvate dehydrogenase E2 component (dihydrolipoyllysine-residue acetyltransferase): aceF.
Step 4: Enzyme N6-(dihydrolipoyl)lysine <=> Enzyme N6-(lipoyl)lysine. Enzyme N6-(dihydrolipoyl)lysine + NAD+ <=> Enzyme N6-(lipoyl)lysine + NADH + H+ (R07618, EC 1.8.1.4). Catalysed by dihydrolipoyl dehydrogenase: lpdA.

[Citrate cycle, first carbon oxidation, oxaloacetate => 2-oxoglutarate (module M00010, complete in this genome)]
Step 1: Oxaloacetate + Acetyl-CoA <=> Citrate. Citrate + CoA <=> Acetyl-CoA + H2O + Oxaloacetate (R00351, EC 2.3.3.5). Catalysed by 2-methylcitrate synthase: prpC (ABDX87_01760).
Step 2: Citrate <=> Isocitrate. Citrate <=> cis-Aconitate + H2O (R01325, EC 4.2.1.3). Catalysed by aconitate hydratase 2 / 2-methylisocitrate dehydratase: acnB (ABDX87_21495). Then: Isocitrate <=> cis-Aconitate + H2O (R01900, EC 4.2.1.3). Catalysed by aconitate hydratase 2 / 2-methylisocitrate dehydratase: acnB. Alternatively: Citrate <=> Isocitrate (R01324, EC 4.2.1.3). Catalysed by aconitate hydratase 2 / 2-methylisocitrate dehydratase: acnB.
Step 3: Isocitrate => 2-Oxoglutarate. Reaction R01899 then R00268 or R00267 or R00709.

[Further reactions]
- [Dihydrolipoyllysine-residue succinyltransferase] S-succinyldihydrolipoyllysine <=> Succinyl-CoA + Enzyme N6-(dihydrolipoyl)lysine. Succinyl-CoA + Enzyme N6-(dihydrolipoyl)lysine <=> CoA + [Dihydrolipoyllysine-residue succinyltransferase] S-succinyldihydrolipoyllysine (R02570, EC 2.3.1.61). Catalysed by 2-oxoglutarate dehydrogenase E2 component (dihydrolipoamide succinyltransferase): odhB (ABDX87_24430).
- Succinyl-CoA <=> Succinate. ATP + Succinate + CoA <=> ADP + Orthophosphate + Succinyl-CoA (R00405, EC 6.2.1.5). Catalysed by succinyl-CoA synthetase alpha subunit: sucD (ABDX87_24445); succinyl-CoA synthetase beta subunit: sucC (ABDX87_24440).
- Pyruvate => Oxaloacetate. ATP + Pyruvate + HCO3- <=> ADP + Orthophosphate + Oxaloacetate (R00344, EC 6.4.1.1). Catalysed by pyruvate carboxylase subunit B: oadA (ABDX87_14135).

[Modules complete in this genome]
- Citrate cycle, first carbon oxidation, oxaloacetate => 2-oxoglutarate (M00010)
- Citrate cycle, second carbon oxidation, 2-oxoglutarate => oxaloacetate (M00011)
- Pyruvate oxidation, pyruvate => acetyl-CoA (M00307)
- Methylcitrate cycle (M00982)
